Organism: Gordonia bronchialis DSM 43247. Proteins placed by automatic annotation (unreviewed entries).

Member: phosphoenolpyruvate guanylyltransferase (EC 2.7.7.105). Genes: fbiD (Gbro_3210, D0LC28)
  phosphoenolpyruvate + GTP + H(+) = enolpyruvoyl-2-diphospho-5'-guanosine + diphosphate [RHEA:30519]

Pathway: coenzyme F420 biosynthesis (cofactor biosynthesis) in Gordonia bronchialis DSM 43247.
